L-arabinan degradation in Mycena indigotica

Class: Glycan metabolism. Proteins placed by automatic annotation (unreviewed entries).

Other members. Genes: MIND_01214900 (A0A8H6S4I7), MIND_00990300 (A0A8H6S7Z9), MIND_00649900 (A0A8H6SS23), MIND_00547800 (A0A8H6SYJ4), MIND_00336800 (A0A8H6T4A3), MIND_00027000 (A0A8H6TE78), MIND_01168600 (A0A8H6VYD7), MIND_00883400 (A0A8H6VZD1)
